Type IVB secretion/DNA transfer system in Aequoribacter fuscus IMCC3088

Genome GCF_009910365.1 (Gammaproteobacteria); 1 of 7 orthologous groups present.

- DotG, Type IVB secretion/DNA transfer system protein DotG/IcmE, contains pentapeptide repeats (COG1357): EYZ66_RS00715 (WP_009575071.1, 116 aa)
Not found in this genome: DotC (COG6034), DotD (COG6035), DotE (COG6036), DotF (COG6037), DotH (COG6038), DotN (COG6039)
